Organism: Pseudochrobactrum algeriensis, genome GCF_018436245.1 (Alphaproteobacteria); 2 of 2 orthologous groups of one pathway present.

- AdhE, Succinate-semialdehyde dehydrogenase (COG1012; EC 1.2.1.16): KHQ09_RS00005 (WP_213596008.1, 487 aa), KHQ09_RS00485 (WP_213600304.1, 476 aa), KHQ09_RS00615 (WP_213600317.1, 798 aa), KHQ09_RS03165 (WP_213596243.1, 505 aa), KHQ09_RS03215 (WP_213596257.1, 478 aa), KHQ09_RS03750 (WP_213596395.1, 487 aa), KHQ09_RS06165 (WP_213597066.1, 487 aa), KHQ09_RS10225 (WP_213598089.1, 461 aa), KHQ09_RS10345 (WP_213598113.1, 483 aa), KHQ09_RS10450 (WP_213630832.1, 508 aa), KHQ09_RS10930 (WP_213598247.1, 485 aa), KHQ09_RS12995 (WP_022709346.1, 511 aa), KHQ09_RS13145 (WP_213598677.1, 485 aa), KHQ09_RS13785 (WP_213598812.1, 467 aa), KHQ09_RS15740 (WP_213600053.1, 498 aa)
  (1) succinate semialdehyde + NADP(+) + H2O = succinate + NADPH + 2 H(+). (2) succinate semialdehyde + NAD(+) + H2O = succinate + NADH + 2 H(+)
- PutA, Proline dehydrogenase (COG0506; EC 1.5.5.2): KHQ09_RS11405 (WP_213598311.1, 1052 aa)
  L-proline + a quinone = (S)-1-pyrroline-5-carboxylate + a quinol + H(+)

Pathway or system: Proline degradation.
